A KEGG organism pathway
Organism: Ewingella americana (Prokaryotes > Bacteria > Enterobacteria > Ewingella)
The steps and any description are KEGG's general ones. This genome's genes are matched to them by orthology.
Only part of this genome's gene assignments is listed here.

## Reactions
* Links L-Aspartate 4-semialdehyde and L-2,4-Diaminobutanoate. L-Glutamate + L-Aspartate 4-semialdehyde <=> 2-Oxoglutarate + L-2,4-Diaminobutanoate (R06977, EC 2.6.1.76). Catalysed by diaminobutyrate-2-oxoglutarate transaminase: GXP68_08285.
* Links L-2,4-Diaminobutanoate and 1,3-Diaminopropane. L-2,4-Diaminobutanoate <=> 1,3-Diaminopropane + CO2 (R07650, EC 4.1.1.86). Catalysed by L-2,4-diaminobutyrate decarboxylase: GXP68_08290, GXP68_09670.

Name of this pathway: Biosynthesis of various siderophores - Ewingella americana
KEGG pathway eame00975
Class: Metabolism > Biosynthesis of other secondary metabolites
